Methylglyoxal degradation in Legionella oakridgensis ATCC 33761 = DSM 21215

Class: Secondary metabolite metabolism. Proteins placed by automatic annotation (unreviewed entries).

Sub-pathway: (R)-lactate from methylglyoxal
Step 2 of 2: hydroxyacylglutathione hydrolase (EC 3.1.2.6). Genes: gloB (Loa_01963, W0BAD9)
  an S-(2-hydroxyacyl)glutathione + H2O = a 2-hydroxy carboxylate + glutathione + H(+) [RHEA:21864]
